Pathway: C5-Branched dibasic acid metabolism - Niallia taxi
KEGG pathway ntx00660
Organism: Niallia taxi (Prokaryotes > Bacteria > Bacilli > Niallia)
The steps and any description are KEGG's general ones. This genome's genes are matched to them by orthology.
Class: Metabolism > Carbohydrate metabolism

[Isoleucine biosynthesis, pyruvate => 2-oxobutanoate (module M00535, partly present)]
(1) Pyruvate => (R)-2-Methylmalate. Reaction R07399. No gene is listed for this step.
(2) (R)-2-Methylmalate <=> 2-Methylmaleate. (R)-2-Methylmalate <=> 2-Methylmaleate + H2O (R03896, EC 4.2.1.35). Catalysed by 3-isopropylmalate/(R)-2-methylmalate dehydratase large subunit: leuC (NQZ71_07380); 3-isopropylmalate/(R)-2-methylmalate dehydratase small subunit: leuD (NQZ71_07385).
(3) 2-Methylmaleate <=> D-erythro-3-Methylmalate. 2-Methylmaleate + H2O <=> D-erythro-3-Methylmalate (R03898, EC 4.2.1.35). Catalysed by 3-isopropylmalate/(R)-2-methylmalate dehydratase large subunit: leuC; 3-isopropylmalate/(R)-2-methylmalate dehydratase small subunit: leuD.
(4) D-erythro-3-Methylmalate <=> 2-Oxobutanoate. 2-Oxobutanoate + CO2 + NADH + H+ <=> D-erythro-3-Methylmalate + NAD+ (R00994, EC 1.1.1.85). Catalysed by 3-isopropylmalate dehydrogenase: leuB (NQZ71_07375), NQZ71_22665, NQZ71_22685.

[Further reactions]
  Pyruvate => (S)-2-Acetolactate. (S)-2-Acetolactate + CO2 <=> 2 Pyruvate (R00226, EC 2.2.1.6). Catalysed by acetolactate synthase I/II/III large subunit: ilvB (NQZ71_07360), alsS (NQZ71_19780); acetolactate synthase I/III small subunit: ilvN (NQZ71_07365).
  (S)-2-Acetolactate => (R)-Acetoin. (S)-2-Acetolactate <=> (R)-Acetoin + CO2 (R02948, EC 4.1.1.5). Catalysed by acetolactate decarboxylase: budA (NQZ71_19785).
  Itaconate <=> Itaconyl-CoA. ATP + Itaconate + CoA <=> ADP + Orthophosphate + Itaconyl-CoA (R02404, EC 6.2.1.5). Catalysed by succinyl-CoA synthetase alpha subunit: sucD (NQZ71_14965); succinyl-CoA synthetase beta subunit: sucC (NQZ71_14970).

[Compounds on the reference map, across all species]
Pyruvate; Acetyl-CoA; L-Glutamate; 2-Oxoglutarate; Acetate; Glyoxylate; Propanoyl-CoA; 2-Oxobutanoate; cis-Aconitate; Itaconate; Itaconyl-CoA; 4-Methylene-L-glutamate; (R)-Acetoin; (3S)-Citramalyl-CoA; 4-Methylene-L-glutamine; Mesaconate; 2-Methylmaleate; trans-Aconitate; (R)-2-Methylmalate; (S)-2-Methylmalate; 2-Hydroxyglutarate; Propanoyl phosphate; L-threo-3-Methylaspartate; (S)-2-Acetolactate; L-erythro-3-Methylmalyl-CoA; 2-Methylfumaryl-CoA; L-threo-3-Methylmalate; Methyloxaloacetate; D-threo-3-Methylmalate; D-erythro-3-Methylmalate; Parapyruvate; 4-Hydroxy-4-methylglutamate; 4-Methylene-2-oxoglutarate; 4-Methyl-L-glutamate; 2-Hydroxyparaconate

[Related pathways]
  Glycolysis / Gluconeogenesis; Citrate cycle (TCA cycle); Alanine, aspartate and glutamate metabolism; Valine, leucine and isoleucine biosynthesis; Pyruvate metabolism; Propanoate metabolism; Nicotinate and nicotinamide metabolism
